# Flagellar assembly - Actinomarinicola tropica
KEGG pathway atq02040
Organism: Actinomarinicola tropica (Prokaryotes > Bacteria > Actinomycetota > Actinomarinicola)
Projected from a reference pathway through KEGG orthologs, so not all of it need apply to this organism.
Class: Cellular Processes > Cell motility

Genes:
* GH723_05690: flagellar hook-basal body protein FliE [K02408]
* fliF (GH723_05695): flagellar M-ring protein FliF [K02409]
* fliG (GH723_05700): flagellar motor switch protein FliG [K02410]
* GH723_05705: hypothetical protein [K02411]
* GH723_05710: FliI/YscN family ATPase [K02412; EC 7.4.2.8]
* GH723_05715: hypothetical protein [K02413]
* GH723_05755: hypothetical protein [K02415]
* fliM (GH723_05760): flagellar motor switch protein FliM [K02416]
* fliN (GH723_05765): flagellar motor switch protein FliN [K02417]
* GH723_05770: flagellar protein flio [K02418]
* fliP (GH723_05775): flagellar type III secretion system pore protein FliP [K02419]
* fliQ (GH723_05780): flagellar export apparatus protein FliQ [K02420]
* fliR (GH723_05785): flagellar biosynthetic protein FliR [K02421]
* flhA (GH723_05795): flagellar biosynthesis protein FlhA [K02400]
* flhB (GH723_05790): flagellar type III secretion system protein FlhB [K02401]
* GH723_05680: flagellar biosynthesis protein FlgB [K02387]
* flgC (GH723_05685): flagellar basal body rod protein FlgC [K02388]
* GH723_05730: flagellar hook capping protein [K02389]
* flgF (GH723_05735): flagellar basal-body rod protein FlgF [K02390]
* flgK (GH723_05650): flagellar hook-associated protein FlgK [K02396]
* flgL (GH723_05645): flagellar hook-associated protein 3 [K02397]
* GH723_05660: flagellin [K02406]
* fliD (GH723_05665): flagellar filament capping protein FliD [K02407]
* fliS (GH723_05670): flagellar export chaperone FliS [K02422]
* GH723_05745: motility protein A [K02556]
* GH723_05750: OmpA family protein [K02557]
* rpoD (GH723_11250): RNA polymerase sigma factor RpoD [K03086]
* GH723_16250: sigma-70 family RNA polymerase sigma factor [K03086]
* GH723_00055: FliA/WhiG family RNA polymerase sigma factor [K02405]
* GH723_05820: sigma-70 family RNA polymerase sigma factor [K02405]
* whiG (GH723_06910): RNA polymerase sigma factor WhiG [K02405]
